Regulon: 473593 targets
Species: Arabidopsis lyrata
Database: PlantRegMap
Method: promoter scan with the factor's binding motif, no further support

Genes with the motif in their promoter (315):
311229 311762 311954 313543 314121 315648 316075 316771 317076 318646 319015 320045 321223 322830 323593 324630 325508 326016 326131 326260 326933 328161 328776 329212 329501
332253 333180 333316 337685 338371 338762 340457 341099 341963 342128 342141 344161 345506 345509 345626 347378 348673 350922 351139 352320 352593 352690 354592 354767 355122
356279 357356 358320 470049 470079 470144 470604 470878 471105 471318 471939 472495 472692 473238 473286 473336 473556 474096 474174 474625 474876 475192 475759 475850 476812
476975 477352 477353 478064 478601 478822 479016 479045 479135 479415 479497 479946 479958 479985 480054 480072 480541 480580 481121 481302 481434 481515 481538 481608 481664
482026 482315 482657 482955 483117 483142 483374 483560 483864 484465 484736 484914 484937 485863 485925 486237 486343 486453 486486 486614 486647 486707 486774 486775 487501
487594 488323 488521 488893 489512 489831 490446 490510 490623 490695 490696 491124 491335 491350 491691 491905 492106 492396 492525 492527 492556 492776 492779 492815 493364
494476 494525 494740 494915 494944 495067 495103 495210 495223 495950 497157 497174 497225 887530 890803 891917 892166 892358 894478 895812 896902 896925 897511 897523 897870
897957 898781 899601 899624 899747 899831 900014 900935 901018 901459 901732 902116 903960 905397 905516 905521 906219 907079 907131 907534 908375 908566 909351 910275 910584
911263 911962 912287 913240 913258 913472 914811 915048 916353 916460 917192 917651 917652 917701 919984 920218 920436 920476 920712 921259 921362 921398 921468 921480 922080
922237 923053 923383 923911 924324 924350 924399 924516 924869 925294 925301 925769 926231 926310 926962 927205 927506 927805 927806 928515 928634 928670 928674 929085 929879
930789 930790 931109 931271 931606 931826 931834 932085 932701 932927 932955 933002 933239 933293 933590 933875 934022 936456 936460 936476 936961 937108 937111 937169 937834
938128 938241 939010 939363 939482 940511 940649 941057 941093 941727 941757 941766 941770 942397 942664 942850 942904 943366 943955 945215 945321 945666 945803 946268 946737
946902 946906 947691 947978 948810 948811 949079 949403 950541 950814 951082 951394 951764 952562 952615
